AGORA2 Bordetella hinzii F582: genome-scale metabolic model of Bordetella hinzii F582 (version 2.01)
AGORA2 reconstructs the metabolism of human-associated microbes: drafts from KBase/ModelSEED refined with the DEMETER pipeline (Heinken et al. 2023, PMID 36658342).

The model has 1451 reactions, 1301 metabolites and 842 genes. Metabolites by compartment: cytosol 1057, extracellular space 122, periplasm 122.

Subsystems (reactions, genes):
- Transport, periplasmatic: 254, 0
- Glycerophospholipid metabolism: 182, 24
- Fatty acid synthesis: 151, 70
- Exchange/demand reaction: 129, 108
- Nucleotide interconversion: 48, 25
- Cell wall biosynthesis: 41, 20
- Valine, leucine, and isoleucine metabolism: 40, 73
- Lipopolysaccharide biosynthesis: 30, 14
- Arginine and proline metabolism: 23, 26
- Glycolysis/gluconeogenesis: 22, 40
- Reactions with no subsystem: 22, 14
- Folate metabolism: 21, 15
- Citric acid cycle: 19, 23
- Phenylalanine metabolism: 18, 21
- Methionine and cysteine metabolism: 18, 17
- Peptide metabolism: 18, 5
- Terpenoid backbone biosynthesis: 18, 10
- Ubiquinone and other terpenoid-quinone biosynthesis: 17, 8
- Glyoxylate and dicarboxylate metabolism: 17, 30
- Pyruvate metabolism: 17, 36
- Glycine, serine, alanine, and threonine metabolism: 17, 37
- NAD metabolism: 16, 12
- Histidine metabolism: 16, 28
- Vitamin B2 metabolism: 13, 12
- Pyrimidine catabolism: 13, 8
- Vitamin B6 metabolism: 12, 7
- Pentose phosphate pathway: 12, 15
- Tryptophan metabolism: 12, 19
- Purine synthesis: 12, 11
- Glutamate metabolism: 11, 12
- Vitamin B12 metabolism: 10, 3
- CoA synthesis: 10, 11
- Alanine and aspartate metabolism: 10, 20
- Butanoate metabolism: 9, 31
- Propanoate metabolism: 9, 25
- Thiamine metabolism: 9, 9
- Pyrimidine synthesis: 9, 17
- Heme synthesis: 9, 10
- Aminosugar metabolism: 9, 12
- Purine catabolism: 8, 5
- Glutathione metabolism: 8, 14
- Fatty acid oxidation: 8, 14
- Lysine metabolism: 7, 6
- Urea cycle: 7, 10
- Biotin metabolism: 7, 9
- Benzoate degradation: 6, 11
- Sulfur metabolism: 6, 8
- Tyrosine metabolism: 5, 12
- Beta-alanine metabolism: 5, 13
- Galactose metabolism: 5, 8
- Fructose and mannose metabolism: 5, 5
- Unassigned: 5, 6
- Pentose and glucuronate interconversions: 4, 4
- Cholesterol metabolism: 4, 3
- Naphthalene degradation: 3, 2
- Inositol phosphate metabolism: 3, 2
- Others: 3, 4
- ROS detoxification: 3, 8
- Polycyclic aromatic hydrocarbon degradation: 2, 2
- Ascorbate and aldarate metabolism: 2, 1
- Aminobenzoate degradation: 2, 3
- Nucleotide salvage pathway: 2, 2
- Nucleotide sugar metabolism: 2, 2
- tRNA Charging: 2, 2
- Tetrahydrobiopterin metabolism: 2, 2
- Drug metabolism: 2, 0
- Nitrogen metabolism: 2, 1
- Carbon fixation pathways in prokaryotes: 1, 21
- Transport, extracellular: 1, 0
- Miscellaneous: 1, 2
- Biosynthesis of siderophore group nonribosomal peptides: 1, 2
- Starch and sucrose metabolism: 1, 1
- Aminophosphonate metabolism: 1, 1
- Oxidative phosphorylation: 1, 1
- Selenoamino acid metabolism: 1, 1